Amino sugar and nucleotide sugar metabolism in Dickeya zeae (strain Ech1591)
Subsystem of Path2Models BMID000000140652, a genome-scale metabolic model of Dickeya zeae (strain Ech1591). It holds 43 reactions and 65 genes.
The model assigns no subsystems; reactions are grouped by the KEGG pathway of their KEGG reaction, so a group may be only a fragment of its pathway. Arrows are two-way because the pipeline did not curate directions.

reaction | equation | compartment | EC | gene rule | PMID
MNXR55998_i: UDP-glucose 4-epimerase | UDP-D-glucose(2-) <=> UDP-alpha-D-galactose | intracellular | 5.1.3.2 | galE [Dd1591_2886] or galE [Dd1591_3395] or MetaCyc_GJ85_2945_MONOMER or MetaCyc_GJ85_3467_MONOMER | -
MNXR56013_i: UDP-glucose:alpha-D-galactose-1-phosphate uridylyltransferase | alpha-D-galactose 1-phosphate(2-) + UDP-D-glucose(2-) <=> alpha-D-glucose 1-phosphate(2-) + UDP-alpha-D-galactose | intracellular | 2.7.7.12 | galT [Dd1591_2887] or MetaCyc_GJ85_2946_MONOMER | -
MNXR34277_i: alpha-D-Glucose 1-phosphate 1,6-phosphomutase | alpha-D-glucose 6-phosphate(2-) <=> alpha-D-glucose 1-phosphate(2-) | intracellular | 5.4.2.10, 5.4.2.2, 5.4.2.5, 5.4.2.6, 5.4.2.8 | pgm [Dd1591_2933] or MetaCyc_GJ85_2994_MONOMER | -
MNXR37123_i: UTP:alpha-D-glucose-1-phosphate uridylyltransferase | H(+) + diphosphate(3-) + UDP-D-glucose(2-) <=> H(+) + UTP (3-) + alpha-D-glucose 1-phosphate(2-) | intracellular | 2.7.7.9 | galU [Dd1591_2200] or DD1591_RS14115 [Dd1591_2848] or MetaCyc_GJ85_2253_MONOMER or MetaCyc_GJ85_2907_MONOMER | -
MNXR33815_i: ATP:alpha-D-glucose-1-phosphate adenylyltransferase | H(+) + ATP + alpha-D-glucose 1-phosphate(2-) <=> diphosphate(3-) + ADP-D-glucose | intracellular | 2.7.7.27 | glgC [Dd1591_0225] or MetaCyc_GJ85_236_MONOMER | -
MNXR3412_i: GTP:alpha-D-mannose-1-phosphate guanylyltransferase | H(+) + GTP + alpha-D-mannose 1-phosphate(2-) <=> diphosphate(3-) + GDP-alpha-D-mannose | intracellular | 2.7.7.13 | DD1591_RS14135 [Dd1591_2852] or MetaCyc_GJ85_2911_MONOMER | -
MNXR55693_i: GDP:D-mannose-1-phosphate guanylyltransferase | H(+) + GDP-alpha-D-mannose + phosphate <=> H(+) + GDP(2-) + alpha-D-mannose 1-phosphate(2-) | intracellular | 2.7.7.22 | DD1591_RS14135 [Dd1591_2852] | -
MNXR4351_i: D-mannose 6-phosphate 1,6-phosphomutase | alpha-D-mannose 1-phosphate(2-) <=> D-mannopyranose 6-phosphate(2-) | intracellular | 5.4.2.8 | cpsG [Dd1591_2851] or MetaCyc_GJ85_2910_MONOMER | -
MNXR15097_i: Protein-N(pai)-phosphohistidine:sugar N(pai)-phosphotransferase | 2 H(+) + D-mannopyranose 6-phosphate(2-) + Protein histidine <=> D-mannopyranose + Protein N(pi)-phospho-L-histidine | intracellular | 2.7.1.69 | DD1591_RS09885 [Dd1591_1981] or DD1591_RS09890 [Dd1591_1982] or manX [Dd1591_1983] | -
MNXR15133_i: Protein-N(pai)-phosphohistidine:sugar N(pai)-phosphotransferase | 2 H(+) + alpha-D-glucose 6-phosphate(2-) + Protein histidine <=> D-glucopyranose + Protein N(pi)-phospho-L-histidine | intracellular | 2.7.1.69 | DD1591_RS06435 [Dd1591_1281] or ptsG [Dd1591_1631] or crr [Dd1591_3271] | -
MNXR18215_i: Protein-N(pai)-phosphohistidine:sugar N(pai)-phosphotransferase | 2 H(+) + N-acetyl-beta-muramate 6-phosphate + Protein histidine <=> N-acetylmuramate + Protein N(pi)-phospho-L-histidine | intracellular | 2.7.1.69 | crr [Dd1591_3271] | -
MNXR15961_i: Protein-N(pai)-phosphohistidine:sugar N(pai)-phosphotransferase | 2 H(+) + N-acetyl-D-glucosamine 6-phosphate + Protein histidine <=> N-acetyl-D-glucosamine + Protein N(pi)-phospho-L-histidine | intracellular | 2.7.1.69 | nagE [Dd1591_2941] | -
MNXR376_i: D-Mannitol:NAD+ 2-oxidoreductase | H(+) + N-acetyl-D-glucosamine 6-phosphate + ADP <=> N-acetyl-D-glucosamine + ATP | intracellular | 2.7.1.59 | nagK [Dd1591_1651] | -
MNXR5635_i: chitobiose N-acetylglucosaminohydrolase | N,N'-diacetylchitobiose + H2O <=> 2 N-acetyl-D-glucosamine | intracellular | 3.2.1.52 | nagZ [Dd1591_1637] or MetaCyc_GJ85_1688_MONOMER | -
MNXR2949_i: ATP:D-mannose 6-phosphotransferase | H(+) + D-mannopyranose 6-phosphate(2-) + ADP <=> D-mannopyranose + ATP | intracellular | 2.7.1.1, 2.7.1.7 | DD1591_RS09885 [Dd1591_1981] or DD1591_RS09890 [Dd1591_1982] or manX [Dd1591_1983] | -
MNXR35641_i: D-mannose-6-phosphate aldose-ketose-isomerase | beta-D-fructofuranose 6-phosphate(2-) <=> D-mannopyranose 6-phosphate(2-) | intracellular | 5.3.1.8 | manA [Dd1591_2138] or MetaCyc_GJ85_2191_MONOMER | -
MNXR5200_i: UTP:N-acetyl-alpha-D-glucosamine-1-phosphate uridylyltransferase | H(+) + diphosphate(3-) + UDP-N-acetyl-alpha-D-glucosamine(2-) <=> H(+) + UTP (3-) + N-acetyl-alpha-D-glucosamine 1-phosphate(2-) | intracellular | 2.7.7.23 | glmU [Dd1591_4197] or MetaCyc_GJ85_4298_MONOMER | -
MNXR2417_i: Acetyl-CoA:D-glucosamine-1-phosphate N-acetyltransferase | H(+) + CoA + N-acetyl-alpha-D-glucosamine 1-phosphate(2-) <=> acetyl-CoA(4-) + alpha-D-glucosamine 1-phosphate(1-) | intracellular | 2.3.1.157 | glmU [Dd1591_4197] or MetaCyc_GJ85_4298_MONOMER | -
MNXR375_i: acetyl-CoA:D-glucosamine-6-phosphate N-acetyltransferase | H(+) + CoA + N-acetyl-D-glucosamine 6-phosphate <=> acetyl-CoA(4-) + 2-ammonio-2-deoxy-D-glucopyranose 6-phosphate(1-) | intracellular | 2.3.1.4 | nagA [Dd1591_2943] | -
MNXR37162_i: L-glutamine:D-fructose-6-phosphate isomerase (deaminating) | L-glutamine zwitterion + beta-D-fructofuranose 6-phosphate(2-) <=> 2-ammonio-2-deoxy-D-glucopyranose 6-phosphate(1-) + L-glutamate | intracellular | 2.6.1.16 | glmS [Dd1591_4198] or cobB [Dd1591_1652] or nagB [Dd1591_2942] or MetaCyc_GJ85_4299_MONOMER | -
MNXR37125_i: D-glucosamine-6-phosphate aminohydrolase (ketol isomerizing) | H2O + 2-ammonio-2-deoxy-D-glucopyranose 6-phosphate(1-) <=> NH4(+) + beta-D-fructofuranose 6-phosphate(2-) | intracellular | 3.5.99.6 | nagB [Dd1591_2942] or cobB [Dd1591_1652] or glmS [Dd1591_4198] or MetaCyc_GJ85_3003_MONOMER | -
MNXR35757_i: alpha-D-Glucose 6-phosphate ketol-isomerase | beta-D-fructofuranose 6-phosphate(2-) <=> alpha-D-glucose 6-phosphate(2-) | intracellular | 5.3.1.9 | pgi [Dd1591_0373] or MetaCyc_GJ85_389_MONOMER | -
MNXR14890_i: ATP:alpha-D-glucose 6-phosphotransferase | H(+) + alpha-D-glucose 6-phosphate(2-) + ADP <=> ATP + alpha-D-glucose | intracellular | 2.7.1.1, 2.7.1.2 | glk [Dd1591_0024] | -
MNXR14977_i: Polyphosphate:D-glucose 6-phosphotransferase | an oligophosphate + alpha-D-glucose <=> an oligophosphate + alpha-D-glucose 6-phosphate(2-) | intracellular | 2.7.1.63 | glk [Dd1591_0024] | -
MNXR35952_i: ATP:D-fructose 6-phosphotransferase | H(+) + ADP + beta-D-fructofuranose 6-phosphate(2-) <=> beta-D-fructofuranose + ATP | intracellular | 2.7.1.1, 2.7.1.4 | mak [Dd1591_3109] or DD1591_RS18630 [Dd1591_3755] or MetaCyc_GJ85_3837_MONOMER | -
MNXR542_i: N-Acetyl-D-glucosamine-6-phosphate amidohydrolase | H2O + N-acetyl-D-glucosamine 6-phosphate <=> acetate + 2-ammonio-2-deoxy-D-glucopyranose 6-phosphate(1-) | intracellular | 3.5.1.25 | nagA [Dd1591_2943] or MetaCyc_GJ85_3004_MONOMER | -
MNXR35708_i: Chitin amidohydrolase | H2O + chitin <=> acetate + chitosan | intracellular | 3.5.1.41 | MetaCyc_GJ85_894_MONOMER | -
MNXR4183_i: D-Glucosamine 1-phosphate 1,6-phosphomutase | alpha-D-glucosamine 1-phosphate(1-) <=> 2-ammonio-2-deoxy-D-glucopyranose 6-phosphate(1-) | intracellular | 5.4.2.10, 5.4.2.2 | glmM [Dd1591_3469] or MetaCyc_GJ85_3547_MONOMER | -
MNXR32552_i: R07659 | UDP-4-amino-4-deoxy-beta-L-arabinose + 2-oxoglutarate <=> UDP-beta-L-threo-pentopyranos-4-ulose(2-) + L-glutamate | intracellular | 2.6.1.87 | arnB [Dd1591_4224] or MetaCyc_GJ85_4325_MONOMER | -
MNXR5228_i: R07658 | NAD(+) + UDP-alpha-D-glucuronate(3-) <=> NADH(2-) + CO(2) + UDP-beta-L-threo-pentopyranos-4-ulose(2-) | intracellular | 1.1.1.305 | arnA [Dd1591_4226] or MetaCyc_GJ85_4327_MONOMER | -
MNXR24865_i: UDP-glucose:NAD+ 6-oxidoreductase | H2O + UDP-D-glucose(2-) + 2 NAD(+) <=> 3 H(+) + 2 NADH(2-) + UDP-alpha-D-glucuronate(3-) | intracellular | 1.1.1.22 | DD1591_RS14120 [Dd1591_2849] or MetaCyc_GJ85_2908_MONOMER | -
MNXR55975_i: UDP-N-acetyl-D-mannosamine:NAD+ 1-oxidoreductase | H2O + 2 NAD(+) + UDP-N-acetyl-alpha-D-mannosamine <=> 3 H(+) + 2 NADH(2-) + UDP-N-acetyl-alpha-D-mannosaminouronate | intracellular | 1.1.1.336 | wecC [Dd1591_0161] | -
MNXR56251_i: UDP-N-acetylmuramate:NADP+ oxidoreductase | H(+) + NADH(2-) + UDP-N-acetyl-3-O-(1-carboxylatovinyl)-alpha-D-glucosamine <=> UDP-N-acetyl-alpha-D-muramate + NAD(+) | intracellular | 1.1.1.158 | murB [Dd1591_3896] | -
MNXR55988_i: UDP-N-acetylmuramate:NADP+ oxidoreductase | H(+) + UDP-N-acetyl-3-O-(1-carboxylatovinyl)-alpha-D-glucosamine + NADPH <=> NADP(+) + UDP-N-acetyl-alpha-D-muramate | intracellular | 1.1.1.158 | murB [Dd1591_3896] or MetaCyc_GJ85_3987_MONOMER | -
MNXR5459_i: UDP-glucuronate 4-epimerase | UDP-alpha-D-galacturonate <=> UDP-alpha-D-glucuronate(3-) | intracellular | 5.1.3.6 | DD1591_RS14125 [Dd1591_2850] | -
MNXR55540_i: UTP:alpha-D-galactose-1-phosphate uridylyltransferase | H(+) + diphosphate(3-) + UDP-alpha-D-galactose <=> H(+) + UTP (3-) + alpha-D-galactose 1-phosphate(2-) | intracellular | 2.7.7.10 | galT [Dd1591_2887] | -
MNXR32659_i: ATP:D-galactose 1-phosphotransferase | H(+) + alpha-D-galactose 1-phosphate(2-) + ADP <=> ATP + D-galactopyranose | intracellular | 2.7.1.6 | galK [Dd1591_2888] | -
MNXR55977_i: UDP-N-acetyl-D-glucosamine 2-epimerase | H2O + UDP-N-acetyl-alpha-D-glucosamine(2-) <=> H(+) + UDP + N-acetyl-alpha-D-mannosamine | intracellular | 3.2.1.-, 3.2.1.183, 5.1.3.14 | wecB [Dd1591_0160] | -
MNXR5267_i: R07660 | H(+) + UDP-4-deoxy-4-formamido-beta-L-arabinose + (6S)-5,6,7,8-tetrahydrofolate <=> UDP-4-amino-4-deoxy-beta-L-arabinose + 10-formyltetrahydrofolate(2-) | intracellular | 2.1.2.13 | arnA [Dd1591_4226] or MetaCyc_GJ85_4327_MONOMER | -
MNXR57352_i: UDP-4-deoxy-4-formamido-L-arabinose:undecaprenyl-phosphate 4-deoxy-4-formamido-L-arabinosyltransferase | UDP-4-deoxy-4-formamido-beta-L-arabinose + ditrans,octacis-undecaprenyl phosphate <=> 4-deoxy-4-formamido-alpha-L-arabinopyranosyl di-trans,octa-cis-undecaprenyl phosphate + UDP | intracellular | 2.4.2.-, 2.7.8.30, 2.7.8.- | arnC [Dd1591_4225] | -
MNXR55976_i: UDP-N-acetyl-D-glucosamine 2-epimerase | UDP-N-acetyl-alpha-D-glucosamine(2-) <=> UDP-N-acetyl-alpha-D-mannosamine | intracellular | 5.1.3.14 | wecB [Dd1591_0160] or MetaCyc_GJ85_167_MONOMER | -
MNXR55980_i: Phosphoenolpyruvate:UDP-N-acetyl-D-glucosamine 1-carboxyvinyl-transferase | UDP-N-acetyl-alpha-D-glucosamine(2-) + phosphoenolpyruvate <=> UDP-N-acetyl-3-O-(1-carboxylatovinyl)-alpha-D-glucosamine + phosphate | intracellular | 2.5.1.7 | murA [Dd1591_3802] or MetaCyc_GJ85_3885_MONOMER | -
MNXR393_i: N-acetylmuramate 6-phosphate hydro-lyase (N-acetyl-D-glucosamine 6-phosphate forming) | (R)-lactate + N-acetyl-D-glucosamine 6-phosphate <=> N-acetyl-beta-muramate 6-phosphate + H2O | intracellular | 4.2.1.126 | murQ [Dd1591_1079] or MetaCyc_GJ85_1121_MONOMER | -